L-threonine biosynthesis in Mongoliibacter ruber

Class: Amino-acid biosynthesis. Proteins placed by automatic annotation (unreviewed entries).

Sub-pathway: L-threonine from L-aspartate
Step 1 of 5: aspartate kinase (EC 2.7.2.4). Genes: CLW00_10993 (A0A2T0WHS3), CLW00_103401 (A0A2T0WRH4)
  L-aspartate + ATP = 4-phospho-L-aspartate + ADP [RHEA:23776]
Step 1 of 5: aspartate kinase (EC 2.7.2.4); homoserine dehydrogenase (EC 1.1.1.3). Genes: CLW00_10930 (A0A2T0WHL4)
  L-aspartate + ATP = 4-phospho-L-aspartate + ADP [RHEA:23776]
  L-homoserine + NAD(+) = L-aspartate 4-semialdehyde + NADH + H(+) [RHEA:15757]
  L-homoserine + NADP(+) = L-aspartate 4-semialdehyde + NADPH + H(+) [RHEA:15761]
Step 2 of 5: aspartate-semialdehyde dehydrogenase (EC 1.2.1.11). Genes: asd (CLW00_109167, A0A2T0WHY6)
  L-aspartate 4-semialdehyde + phosphate + NADP(+) = 4-phospho-L-aspartate + NADPH + H(+) [RHEA:24284]
Step 4 of 5: homoserine kinase (EC 2.7.1.39). Genes: thrB (CLW00_10929, A0A2T0WHQ6)
  L-homoserine + ATP = O-phospho-L-homoserine + ADP + H(+) [RHEA:13985]
Step 5 of 5: threonine synthase (EC 4.2.3.1). Genes: CLW00_10928 (A0A2T0WI35)
  O-phospho-L-homoserine + H2O = L-threonine + phosphate [RHEA:10840]
